A KEGG organism pathway
Organism: Microbacterium galbinum (Prokaryotes > Bacteria > Actinomycetota > Microbacterium)
Genes are placed on KEGG's reference pathway by orthology. The organism may not use every step.
Only part of this genome's gene assignments is listed here.

## Reaction sequence 1
(1) L-Glutamate => L-Glutamyl 5-phosphate. ATP + L-Glutamate <=> ADP + L-Glutamyl 5-phosphate (R00239, EC 2.7.2.11). Catalysed by glutamate 5-kinase: proB (KV396_16260).
(2) L-Glutamyl 5-phosphate => L-Glutamate 5-semialdehyde. L-Glutamate 5-semialdehyde + Orthophosphate + NADP+ <=> L-Glutamyl 5-phosphate + NADPH + H+ (R03313, EC 1.2.1.41). Catalysed by glutamate-5-semialdehyde dehydrogenase: KV396_16255.
(3) L-Glutamate 5-semialdehyde <=> (S)-1-Pyrroline-5-carboxylate. L-Glutamate 5-semialdehyde <=> (S)-1-Pyrroline-5-carboxylate + H2O (R03314). Non-enzymatic.
(4) (S)-1-Pyrroline-5-carboxylate <=> L-Proline. L-Proline + NADP+ <=> (S)-1-Pyrroline-5-carboxylate + NADPH + H+ (R01251, EC 1.5.1.2). Catalysed by pyrroline-5-carboxylate reductase: proC (KV396_10285).

## Reaction sequence 2
(1) L-Proline => (S)-1-Pyrroline-5-carboxylate. L-Proline + Quinone <=> (S)-1-Pyrroline-5-carboxylate + Hydroquinone (R01253, EC 1.5.5.2). Catalysed by RHH-type transcriptional regulator, proline utilization regulon repressor / proline dehydrogenase / delta 1-pyrroline-5-carboxylate dehydrogenase: KV396_04130.
(2) (S)-1-Pyrroline-5-carboxylate <=> L-Glutamate 5-semialdehyde. L-Glutamate 5-semialdehyde <=> (S)-1-Pyrroline-5-carboxylate + H2O (R03314). Non-enzymatic.
(3) L-Glutamate 5-semialdehyde => L-Glutamate. L-Glutamate 5-semialdehyde + NADP+ + H2O <=> L-Glutamate + NADPH + H+ (R13148, EC 1.2.1.88). Catalysed by RHH-type transcriptional regulator, proline utilization regulon repressor / proline dehydrogenase / delta 1-pyrroline-5-carboxylate dehydrogenase: KV396_04130.

## Reaction sequence 3
(1) L-Ornithine <=> L-Glutamate 5-semialdehyde. L-Ornithine + 2-Oxoglutarate <=> L-Glutamate 5-semialdehyde + L-Glutamate (R00667, EC 2.6.1.13). Catalysed by ornithine--oxo-acid transaminase: rocD (KV396_04105).
(2) L-Glutamate 5-semialdehyde <=> (S)-1-Pyrroline-5-carboxylate. L-Glutamate 5-semialdehyde <=> (S)-1-Pyrroline-5-carboxylate + H2O (R03314). Non-enzymatic.
(3) (S)-1-Pyrroline-5-carboxylate <=> L-Proline. L-Proline + NAD+ <=> (S)-1-Pyrroline-5-carboxylate + NADH + H+ (R01248, EC 1.5.1.2). Catalysed by pyrroline-5-carboxylate reductase: proC. Alternatively: Reaction R01251 (proC), as in step 4 of reaction sequence 1.
(4) L-Proline => (S)-1-Pyrroline-5-carboxylate. Reaction R01253 (KV396_04130), as in step 1 of reaction sequence 2.

## Reaction sequence 4 (genes listed for only part of it)
(1) L-Arginine => L-Ornithine. L-Arginine + H2O <=> L-Ornithine + Urea (R00551, EC 3.5.3.1). Catalysed by arginase: KV396_12720. Alternatively: L-Arginine + 2 H2O <=> L-Ornithine + CO2 + 2 Ammonia (R13308, EC 3.5.3.27). Catalysed by arginine dihydrolase: KV396_04110.
(2) L-Ornithine => Putrescine. Reaction R00670.

## Further reactions
- N4-Acetylaminobutanal => 4-Acetamidobutanoate. N4-Acetylaminobutanal + NAD+ + H2O <=> 4-Acetamidobutanoate + NADH + H+ (R05050, EC 1.2.1.3). Catalysed by aldehyde dehydrogenase (NAD+): KV396_16390.
- 4-Guanidinobutanamide => 4-Guanidinobutanoate. 4-Guanidinobutanamide + H2O <=> 4-Guanidinobutanoate + Ammonia (R03180, EC 3.5.1.4). Catalysed by amidase: KV396_03315.
- Agmatine => N-Carbamoylputrescine. Agmatine + H2O <=> N-Carbamoylputrescine + Ammonia (R01416, EC 3.5.3.12). Catalysed by agmatine deiminase: KV396_03310.
- Putrescine => 4-Aminobutyraldehyde. Putrescine + Oxygen + H2O <=> 4-Aminobutyraldehyde + Ammonia + Hydrogen peroxide (R01151, EC 1.4.3.10). Catalysed by putrescine oxidase: KV396_02590.
- 4-Aminobutyraldehyde => 4-Aminobutanoate. 4-Aminobutyraldehyde + NADP+ + H2O <=> 4-Aminobutanoate + NADPH + H+ (R01986, EC 1.2.1.3). Catalysed by aldehyde dehydrogenase (NAD+): KV396_16390.
- 4-Aminobutyraldehyde => 4-Aminobutanoate. 4-Aminobutyraldehyde + NAD+ + H2O <=> 4-Aminobutanoate + NADH + H+ (R02549, EC 1.2.1.3). Catalysed by aldehyde dehydrogenase (NAD+): KV396_16390.
- Putrescine => N-Acetylputrescine. Acetyl-CoA + Putrescine <=> CoA + N-Acetylputrescine (R01154, EC 2.3.1.57). Catalysed by diamine N-acetyltransferase: KV396_11080.
- L-Glutamate 5-semialdehyde => L-Glutamate. L-Glutamate 5-semialdehyde + NAD+ + H2O <=> L-Glutamate + NADH + H+ (R00245, EC 1.2.1.88). Catalysed by RHH-type transcriptional regulator, proline utilization regulon repressor / proline dehydrogenase / delta 1-pyrroline-5-carboxylate dehydrogenase: KV396_04130.
- (S)-1-Pyrroline-5-carboxylate => L-Glutamate. (S)-1-Pyrroline-5-carboxylate + NAD+ + 2 H2O <=> L-Glutamate + NADH + H+ (R00707, EC 1.2.1.88). Catalysed by RHH-type transcriptional regulator, proline utilization regulon repressor / proline dehydrogenase / delta 1-pyrroline-5-carboxylate dehydrogenase: KV396_04130.
- L-1-Pyrroline-3-hydroxy-5-carboxylate => Hydroxyproline. Hydroxyproline + NAD+ <=> L-1-Pyrroline-3-hydroxy-5-carboxylate + NADH + H+ (R03291, EC 1.5.1.2). Catalysed by pyrroline-5-carboxylate reductase: proC.
- L-1-Pyrroline-3-hydroxy-5-carboxylate => Hydroxyproline. Hydroxyproline + NADP+ <=> L-1-Pyrroline-3-hydroxy-5-carboxylate + NADPH + H+ (R03293, EC 1.5.1.2). Catalysed by pyrroline-5-carboxylate reductase: proC.
- L-4-Hydroxyglutamate semialdehyde => L-erythro-4-Hydroxyglutamate. L-erythro-4-Hydroxyglutamate + NADH + H+ <=> L-4-Hydroxyglutamate semialdehyde + NAD+ + H2O (R05051, EC 1.2.1.88). Catalysed by RHH-type transcriptional regulator, proline utilization regulon repressor / proline dehydrogenase / delta 1-pyrroline-5-carboxylate dehydrogenase: KV396_04130.
- L-erythro-4-Hydroxyglutamate => (4R)-4-Hydroxy-2-oxoglutarate. L-erythro-4-Hydroxyglutamate + 2-Oxoglutarate <=> (4R)-4-Hydroxy-2-oxoglutarate + L-Glutamate (R05052, EC 2.6.1.1). Catalysed by aspartate aminotransferase: KV396_02640.
- L-1-Pyrroline-3-hydroxy-5-carboxylate => L-erythro-4-Hydroxyglutamate. L-1-Pyrroline-3-hydroxy-5-carboxylate + NAD+ + 2 H2O <=> L-erythro-4-Hydroxyglutamate + NADH + H+ (R04444, EC 1.2.1.88). Catalysed by RHH-type transcriptional regulator, proline utilization regulon repressor / proline dehydrogenase / delta 1-pyrroline-5-carboxylate dehydrogenase: KV396_04130.
- L-1-Pyrroline-3-hydroxy-5-carboxylate => L-erythro-4-Hydroxyglutamate. L-1-Pyrroline-3-hydroxy-5-carboxylate + NADP+ + 2 H2O <=> L-erythro-4-Hydroxyglutamate + NADPH + H+ (R04445, EC 1.2.1.88). Catalysed by RHH-type transcriptional regulator, proline utilization regulon repressor / proline dehydrogenase / delta 1-pyrroline-5-carboxylate dehydrogenase: KV396_04130.
- L-Ornithine <=> L-Proline. L-Ornithine <=> L-Proline + Ammonia (R00671, EC 4.3.1.12). Catalysed by ornithine cyclodeaminase: KV396_05340.

This pathway is Arginine and proline metabolism - Microbacterium galbinum.
KEGG pathway mgab00330
Class: Metabolism > Amino acid metabolism

## Modules complete in this genome
- Proline biosynthesis, glutamate => proline (M00015)
- Proline degradation, proline => glutamate (M00970)
